UDP-L-arabinose biosynthesis and transport

Organism: Olea europaea
Source: Plant Reactome R-OEU-1119574; GO: UDP-L-arabinose biosynthetic process (GO:0033358)

Inferred computationally, by protein orthology, from the curated rice pathway; names of forms and residue numbers follow that pathway's proteins.

Part of: Carbohydrate metabolism

Steps, following the curated links (steps without a link are placed after those that make their inputs):

Step 1: UDP-glucose + 2 NAD+ + H2O -->UDP-glucuronate + 2 NADH + 2 H+
Inputs: UDP-Glc + 2 NAD+ + H2O
Outputs: UDP-GlcA + 2 H+ + 2 NADH
Compartment: cytosol
Catalyst: Homologues of UGD1, UDP-glucose 6-dehydrogenase activity (EC 1.1.1.22)
Where:
  UDP-Glc = UDP-alpha-D-glucose(2-)
  UDP-GlcA = UDP-alpha-D-glucuronate(3-)
  Homologues of UGD1 = any of OE9A070403, OE9A097625, OE9A071693, OE9A071448, OE9A002858, OE9A116663, OE9A071301

Step 2: Transport of UDP-glucuronate from cyt to golgi lumen
Inputs: UDP-GlcA [cytosol]
Outputs: UDP-GlcA [Golgi lumen]
Catalyst: Homologues of UUAT1 [Golgi membrane], UDP-glucuronate transmembrane transporter activity
Where:
  Homologues of UUAT1 = any of OE9A068990, OE9A021886, OE9A052984, OE9A025619, OE9A109782, OE9A050578, OE9A073451

Step 3: UDP-D-glucuronate + H+ -->UDP-D-xylose + CO2
Inputs: H+ + UDP-GlcA
Outputs: UDP-Xyl + CO2
Compartment: Golgi lumen
Catalyst: Homologues of UXS, UDP-D-apiose synthase activity
Where:
  UDP-Xyl = UDP-alpha-D-xylose(2-)
  Homologues of UXS = any of OE9A061389, OE9A097203, OE9A114448, OE9A063723, OE9A051074

Step 4: L-arabinose-->beta-L-arabinose 1-phosphate
Inputs: L-arabinose + ATP
Outputs: beta-L-arabinose 1-phosphate + ADP
Compartment: cytosol
Catalyst: Homologues of L-arabinokinase-1, L-arabinokinase activity (EC 2.7.1.46)
Where:
  L-arabinose = L-arabinopyranose
  Homologues of L-arabinokinase-1 = any of OE9A098752, OE9A028713
Leads to: step 5

Step 5: beta-L-arabinose 1-phosphate+UTP->UDP-L-arabinose+diphosphate
Inputs: UTP + beta-L-arabinose 1-phosphate + H+
Outputs: PPi + UDP-beta-L-arabinopyranose
Compartment: cytosol
Catalyst: Homologues of USP, L-arabinokinase activity (EC 2.7.1.46)
Where:
  Homologues of USP = any of OE9A055249, OE9A093646

Step 6: UDP-arabinofuranose->UDP-L-arabinose
Inputs: UDP-beta-L-arabinofuranose
Outputs: UDP-beta-L-arabinopyranose
Compartment: cytosol
Catalyst: UAM [Golgi membrane], UDP-arabinopyranose mutase activity (EC 5.4.99.30)
Where:
  UAM = complex of Ghost homologue of UAM1/RGP1, Homologues of UAM2/RGP2, Ghost homologue of UAM3/RGP3
  Homologues of UAM2/RGP2 = any of OE9A076182, OE9A078080

Step 7: UDP-L-arabinopyranose->UDP-Xyl
Inputs: UDP-beta-L-arabinopyranose
Outputs: UDP-Xyl
Compartment: Golgi lumen
Catalyst: Homologues of UEL-1 [Golgi membrane], UDP-arabinose 4-epimerase activity (EC 5.1.3.5)
Where:
  Homologues of UEL-1 = any of OE9A056727, OE9A058092, OE9A017709, OE9A049511, OE9A111053

Step 8: UDP-Xyl->UDP-L-arabinopyranose
Inputs: UDP-Xyl
Outputs: UDP-beta-L-arabinopyranose
Compartment: Golgi lumen

Step 9: UDP-L-arabinose--->UDP-arabinofuranose
Inputs: UDP-beta-L-arabinopyranose
Outputs: UDP-beta-L-arabinofuranose
Compartment: cytosol

Step 10: transport of UDP-AraF from cyt to Golgi
Inputs: UDP-beta-L-arabinofuranose [cytosol]
Outputs: UDP-beta-L-arabinofuranose [Golgi lumen]
Catalyst: Homologues of UAfT-1 [Golgi membrane], arabinose transmembrane transporter activity
Where:
  Homologues of UAfT-1 = any of OE9A076443, OE9A032998, OE9A110290, OE9A040842, OE9A022370, OE9A068855, OE9A059384, OE9A093705, OE9A092404

Genes (39): OE9A002858, OE9A017709, OE9A021886, OE9A022370, OE9A025619, OE9A028713, OE9A032998, OE9A040842, OE9A049511, OE9A050578, OE9A051074, OE9A052984, OE9A055249, OE9A056727, OE9A058092, OE9A059384, OE9A061389, OE9A063723, OE9A068855, OE9A068990, OE9A070403, OE9A071301, OE9A071448, OE9A071693, OE9A073451, OE9A076182, OE9A076443, OE9A078080, OE9A092404, OE9A093646, OE9A093705, OE9A097203, OE9A097625, OE9A098752, OE9A109782, OE9A110290, OE9A111053, OE9A114448, OE9A116663